DUMP biosynthesis in Caulobacter zeae

Class: Pyrimidine metabolism. Proteins placed by automatic annotation (unreviewed entries).

Sub-pathway: dUMP from dCTP (dUTP route)
Step 2 of 2: dUTP diphosphatase (EC 3.6.1.23). Genes: dut (SGCZBJ_23745, A0A2N5CXY2)
  dUTP + H2O = dUMP + diphosphate + H(+) [RHEA:10248]
